# Valine, leucine and isoleucine biosynthesis - Immundisolibacter cernigliae
KEGG pathway gbi00290
Organism: Immundisolibacter cernigliae (Prokaryotes > Bacteria > other Gammaproteobacteria > Immundisolibacter)
Genes are placed on KEGG's reference pathway by orthology. The organism may not use every step.
Class: Metabolism > Amino acid metabolism

Valine/isoleucine biosynthesis, pyruvate => valine / 2-oxobutanoate => isoleucine (module M00019, complete in this genome)
(1) Pyruvate => (S)-2-Acetolactate. (S)-2-Acetolactate + CO2 <=> 2 Pyruvate (R00226, EC 2.2.1.6). Catalysed by acetolactate synthase I/II/III large subunit: PG2T_10975, PG2T_13090, PG2T_15205; acetolactate synthase I/III small subunit: PG2T_15200.
(2) (S)-2-Acetolactate <=> 3-Hydroxy-3-methyl-2-oxobutanoic acid (R05071, EC 1.1.1.86). Catalysed by ketol-acid reductoisomerase: PG2T_15195.
(3) 3-Hydroxy-3-methyl-2-oxobutanoic acid <=> (R)-2,3-Dihydroxy-3-methylbutanoate. (R)-2,3-Dihydroxy-3-methylbutanoate + NADP+ <=> 3-Hydroxy-3-methyl-2-oxobutanoic acid + NADPH + H+ (R04440, EC 1.1.1.86). Catalysed by ketol-acid reductoisomerase: PG2T_15195.
Alternative to steps 2-3: (S)-2-Acetolactate => (R)-2,3-Dihydroxy-3-methylbutanoate. (R)-2,3-Dihydroxy-3-methylbutanoate + NADP+ <=> (S)-2-Acetolactate + NADPH + H+ (R04439, EC 1.1.1.86). Catalysed by ketol-acid reductoisomerase: PG2T_15195.
(4) (R)-2,3-Dihydroxy-3-methylbutanoate => 3-Methyl-2-oxobutanoic acid. (R)-2,3-Dihydroxy-3-methylbutanoate <=> 3-Methyl-2-oxobutanoic acid + H2O (R04441, EC 4.2.1.9). Catalysed by dihydroxy-acid dehydratase: PG2T_02750.
(5) 3-Methyl-2-oxobutanoic acid => L-Valine. L-Valine + 2-Oxoglutarate <=> 3-Methyl-2-oxobutanoic acid + L-Glutamate (R01214, EC 2.6.1.42). Catalysed by branched-chain amino acid aminotransferase: PG2T_13355.
(6) New starting compound: 2-Oxobutanoate => (S)-2-Aceto-2-hydroxybutanoate. Pyruvate + 2-Oxobutanoate <=> (S)-2-Aceto-2-hydroxybutanoate + CO2 (R08648, EC 2.2.1.6). Catalysed by acetolactate synthase I/II/III large subunit: PG2T_10975, PG2T_13090, PG2T_15205; acetolactate synthase I/III small subunit: PG2T_15200.
(7) (S)-2-Aceto-2-hydroxybutanoate <=> (R)-3-Hydroxy-3-methyl-2-oxopentanoate (R05069, EC 1.1.1.86). Catalysed by ketol-acid reductoisomerase: PG2T_15195.
(8) (R)-3-Hydroxy-3-methyl-2-oxopentanoate <=> (R)-2,3-Dihydroxy-3-methylpentanoate. (R)-2,3-Dihydroxy-3-methylpentanoate + NADP+ <=> (R)-3-Hydroxy-3-methyl-2-oxopentanoate + NADPH + H+ (R05068, EC 1.1.1.86). Catalysed by ketol-acid reductoisomerase: PG2T_15195.
(9) (R)-2,3-Dihydroxy-3-methylpentanoate => (S)-3-Methyl-2-oxopentanoic acid. (R)-2,3-Dihydroxy-3-methylpentanoate <=> (S)-3-Methyl-2-oxopentanoic acid + H2O (R05070, EC 4.2.1.9). Catalysed by dihydroxy-acid dehydratase: PG2T_02750.
(10) (S)-3-Methyl-2-oxopentanoic acid => L-Isoleucine. L-Isoleucine + 2-Oxoglutarate <=> (S)-3-Methyl-2-oxopentanoic acid + L-Glutamate (R02199, EC 2.6.1.42). Catalysed by branched-chain amino acid aminotransferase: PG2T_13355.

Leucine biosynthesis, 2-oxoisovalerate => 2-oxoisocaproate (module M00432, complete in this genome)
(1) 3-Methyl-2-oxobutanoic acid + Acetyl-CoA => alpha-Isopropylmalate. alpha-Isopropylmalate + CoA <=> Acetyl-CoA + 3-Methyl-2-oxobutanoic acid + H2O (R01213, EC 2.3.3.13). Catalysed by 2-isopropylmalate synthase: PG2T_04475, PG2T_05540.
(2) alpha-Isopropylmalate <=> (2R,3S)-3-Isopropylmalate. alpha-Isopropylmalate <=> 2-Isopropylmaleate + H2O (R03968, EC 4.2.1.33). Catalysed by 3-isopropylmalate/(R)-2-methylmalate dehydratase large subunit: PG2T_09325; 3-isopropylmalate/(R)-2-methylmalate dehydratase small subunit: PG2T_09315. Then: (2R,3S)-3-Isopropylmalate <=> 2-Isopropylmaleate + H2O (R04001, EC 4.2.1.33). Catalysed by 3-isopropylmalate/(R)-2-methylmalate dehydratase large subunit: PG2T_09325; 3-isopropylmalate/(R)-2-methylmalate dehydratase small subunit: PG2T_09315.
(3) (2R,3S)-3-Isopropylmalate => 4-Methyl-2-oxopentanoate. (2R,3S)-3-Isopropylmalate + NAD+ <=> (2S)-2-Isopropyl-3-oxosuccinate + NADH + H+ (R04426, EC 1.1.1.85). Catalysed by 3-isopropylmalate dehydrogenase: PG2T_09310. Then: 4-Methyl-2-oxopentanoate + CO2 <=> (2S)-2-Isopropyl-3-oxosuccinate (R01652). Non-enzymatic.

Isoleucine biosynthesis, pyruvate => 2-oxobutanoate (module M00535, partly present)
(1) Pyruvate => (R)-2-Methylmalate. Reaction R07399. No gene is listed for this step.
(2) (R)-2-Methylmalate => 2-Methylmaleate. (R)-2-Methylmalate <=> 2-Methylmaleate + H2O (R03896, EC 4.2.1.35). Catalysed by 3-isopropylmalate/(R)-2-methylmalate dehydratase large subunit: PG2T_09325; 3-isopropylmalate/(R)-2-methylmalate dehydratase small subunit: PG2T_09315.
(3) 2-Methylmaleate => D-erythro-3-Methylmalate. 2-Methylmaleate + H2O <=> D-erythro-3-Methylmalate (R03898, EC 4.2.1.35). Catalysed by 3-isopropylmalate/(R)-2-methylmalate dehydratase large subunit: PG2T_09325; 3-isopropylmalate/(R)-2-methylmalate dehydratase small subunit: PG2T_09315.
(4) D-erythro-3-Methylmalate => 2-Oxobutanoate. 2-Oxobutanoate + CO2 + NADH + H+ <=> D-erythro-3-Methylmalate + NAD+ (R00994, EC 1.1.1.85). Catalysed by 3-isopropylmalate dehydrogenase: PG2T_09310.

Further reactions
L-Threonine => 2-Oxobutanoate. L-Threonine <=> 2-Oxobutanoate + Ammonia (R00996, EC 4.3.1.19). Catalysed by threonine dehydratase: PG2T_05590.
L-Leucine <=> 4-Methyl-2-oxopentanoate. L-Leucine + 2-Oxoglutarate <=> 4-Methyl-2-oxopentanoate + L-Glutamate (R01090, EC 2.6.1.42). Catalysed by branched-chain amino acid aminotransferase: PG2T_13355.

Modules complete in this genome
Valine/isoleucine biosynthesis, pyruvate => valine / 2-oxobutanoate => isoleucine (M00019)
Isoleucine biosynthesis, threonine => 2-oxobutanoate => isoleucine (M00570)
Leucine biosynthesis, 2-oxoisovalerate => 2-oxoisocaproate (M00432)
